Organism: Terrapene triunguis. Proteins placed by automatic annotation (unreviewed entries).

Member: N-acetylglucosaminylphosphatidylinositol deacetylase (EC 3.5.1.89). Genes: PIGL (A0A674I873)
  a 6-(N-acetyl-alpha-D-glucosaminyl)-1-(1,2-diacyl-sn-glycero-3-phospho)-1D-myo-inositol + H2O = a 6-(alpha-D-glucosaminyl)-1-(1,2-diacyl-sn-glycero-3-phospho)-1D-myo-inositol + acetate [RHEA:11660]
Member: phosphatidylinositol N-acetylglucosaminyltransferase (EC 2.4.1.198). Genes: LOC113404971 (A0A674I6D4), LOC112103831 (A0A674IU37)
  a 1,2-diacyl-sn-glycero-3-phospho-(1D-myo-inositol) + UDP-N-acetyl-alpha-D-glucosamine = a 6-(N-acetyl-alpha-D-glucosaminyl)-1-(1,2-diacyl-sn-glycero-3-phospho)-1D-myo-inositol + UDP + H(+) [RHEA:14789]
Other members. Genes: PIGN (A0A674IHK5), PIGF (A0A674IHP0), LOC112107436 (A0A674IK35), PIGO (A0A674IT75), PIGH (A0A674IT85), PIGM (A0A674IV16), PIGS (A0A674IV21), LOC113407474 (A0A674IVY1), PIGX (A0A674IXK6), PIGV (A0A674J3V3), LOC113404991 (A0A674JKJ4), LOC112109825 (A0A674JPG6), PIGU (A0A674JZ95), LOC113409439 (A0A674JZX9), ENSTMTG00000020132.1 (A0A674K5A7), LOC112114736 (A0A674K9I2), LOC112108272 (A0A674KCQ1), PIGW (A0A674KEP2)

Pathway: glycosylphosphatidylinositol-anchor biosynthesis (glycolipid biosynthesis) in Terrapene triunguis.
